# Carbohydrate metabolism > sucrose metabolism > degradation > invertase activities > acid beta-fructofuranosidase (VIN)

Organism: Citrus clementina
Source: MapMan bin assignment (PLAZA 5.0)

Genes assigned to this bin (2):
- LOC18032035 (acid beta-fructofuranosidase 1, vacuolar)
- LOC18047684 (acid beta-fructofuranosidase)

Identifier: 3.1.4.1.2
Parent bin: Carbohydrate metabolism > sucrose metabolism > degradation > invertase activities
